7,8-dihydroneopterin triphosphate biosynthesis in Ailuropoda melanoleuca

Class: Cofactor biosynthesis. Proteins placed by automatic annotation (unreviewed entries).

Sub-pathway: 7,8-dihydroneopterin triphosphate from GTP
Step 1 of 1: GTP cyclohydrolase I (EC 3.5.4.16). Genes: GCH1 (G1M766)
  GTP + H2O = 7,8-dihydroneopterin 3'-triphosphate + formate + H(+) [RHEA:17473]
